A KEGG organism pathway
Organism: Malaciobacter canalis (Prokaryotes > Bacteria > Campylobacterota > Malaciobacter)
Projected from a reference pathway through KEGG orthologs, so not all of it need apply to this organism.

Reaction sequence 1 (genes listed for only part of it)
1. D-Glyceraldehyde 3-phosphate + Pyruvate <=> 1-Deoxy-D-xylulose 5-phosphate. Pyruvate + D-Glyceraldehyde 3-phosphate <=> 1-Deoxy-D-xylulose 5-phosphate + CO2 (R05636, EC 2.2.1.7). Catalysed by 1-deoxy-D-xylulose-5-phosphate synthase: dxs (ACAN_0346).
2. 1-Deoxy-D-xylulose 5-phosphate => 2-C-Methyl-D-erythritol 4-phosphate. 2-C-Methyl-D-erythritol 4-phosphate + NADP+ <=> 1-Deoxy-D-xylulose 5-phosphate + NADPH + H+ (R05688, EC 1.1.1.267). Catalysed by 1-deoxy-D-xylulose-5-phosphate reductoisomerase: dxr (ACAN_0267).
3. 2-C-Methyl-D-erythritol 4-phosphate => 4-(Cytidine 5'-diphospho)-2-C-methyl-D-erythritol. 2-C-Methyl-D-erythritol 4-phosphate + CTP <=> 4-(Cytidine 5'-diphospho)-2-C-methyl-D-erythritol + Diphosphate (R05633, EC 2.7.7.60). Catalysed by 2-C-methyl-D-erythritol 4-phosphate cytidylyltransferase / 2-C-methyl-D-erythritol 2,4-cyclodiphosphate synthase: ispDF (ACAN_0174).
4. 4-(Cytidine 5'-diphospho)-2-C-methyl-D-erythritol => 2-Phospho-4-(cytidine 5'-diphospho)-2-C-methyl-D-erythritol. 4-(Cytidine 5'-diphospho)-2-C-methyl-D-erythritol + ATP <=> 2-Phospho-4-(cytidine 5'-diphospho)-2-C-methyl-D-erythritol + ADP (R05634, EC 2.7.1.148). Catalysed by 4-diphosphocytidyl-2-C-methyl-D-erythritol kinase: ispE (ACAN_0368).
5. 2-Phospho-4-(cytidine 5'-diphospho)-2-C-methyl-D-erythritol => 2-C-Methyl-D-erythritol 2,4-cyclodiphosphate. 2-Phospho-4-(cytidine 5'-diphospho)-2-C-methyl-D-erythritol <=> 2-C-Methyl-D-erythritol 2,4-cyclodiphosphate + CMP (R05637, EC 4.6.1.12). Catalysed by 2-C-methyl-D-erythritol 4-phosphate cytidylyltransferase / 2-C-methyl-D-erythritol 2,4-cyclodiphosphate synthase: ispDF.
6. 2-C-Methyl-D-erythritol 2,4-cyclodiphosphate => 1-Hydroxy-2-methyl-2-butenyl 4-diphosphate. 2-C-Methyl-D-erythritol 2,4-cyclodiphosphate + 2 Reduced ferredoxin <=> 1-Hydroxy-2-methyl-2-butenyl 4-diphosphate + H2O + 2 Oxidized ferredoxin (R08689, EC 1.17.7.1). Catalysed by (E)-4-hydroxy-3-methylbut-2-enyl-diphosphate synthase: ispG (ACAN_0855). Alternatively: 1-Hydroxy-2-methyl-2-butenyl 4-diphosphate + H2O + Oxidized flavodoxin <=> 2-C-Methyl-D-erythritol 2,4-cyclodiphosphate + Reduced flavodoxin (R10859, EC 1.17.7.3). Catalysed by (E)-4-hydroxy-3-methylbut-2-enyl-diphosphate synthase: ispG.
7. 1-Hydroxy-2-methyl-2-butenyl 4-diphosphate => Isopentenyl diphosphate. 1-Hydroxy-2-methyl-2-butenyl 4-diphosphate + 2 Reduced ferredoxin + 2 H+ <=> Isopentenyl diphosphate + 2 Oxidized ferredoxin + H2O (R05884, EC 1.17.7.4). Catalysed by 4-hydroxy-3-methylbut-2-en-1-yl diphosphate reductase: ispH (ACAN_0403).
8. Isopentenyl diphosphate <=> Dimethylallyl diphosphate. Reaction R01123. No gene is listed for this step.

Reaction sequence 2
1. Dimethylallyl diphosphate + Isopentenyl diphosphate => Geranyl diphosphate. Dimethylallyl diphosphate + Isopentenyl diphosphate <=> Diphosphate + Geranyl diphosphate (R01658, EC 2.5.1.1). Catalysed by geranylgeranyl diphosphate synthase, type II: ispA (ACAN_0595).
2. Geranyl diphosphate + Isopentenyl diphosphate => trans,trans-Farnesyl diphosphate. Geranyl diphosphate + Isopentenyl diphosphate <=> Diphosphate + trans,trans-Farnesyl diphosphate (R02003, EC 2.5.1.10). Catalysed by geranylgeranyl diphosphate synthase, type II: ispA.
3. trans,trans-Farnesyl diphosphate + Isopentenyl diphosphate => Geranylgeranyl diphosphate. trans,trans-Farnesyl diphosphate + Isopentenyl diphosphate <=> Diphosphate + Geranylgeranyl diphosphate (R02061, EC 2.5.1.29). Catalysed by geranylgeranyl diphosphate synthase, type II: ispA.

Further reactions
trans-Anhydromevalonate 5-phosphate => Isopentenyl phosphate. trans-Anhydromevalonate 5-phosphate <=> Isopentenyl phosphate + CO2 (R12895, EC 4.1.1.126). Catalysed by flavin prenyltransferase: ubiX (ACAN_1685).
1-Hydroxy-2-methyl-2-butenyl 4-diphosphate => Dimethylallyl diphosphate. Dimethylallyl diphosphate + 2 Oxidized ferredoxin + H2O <=> 1-Hydroxy-2-methyl-2-butenyl 4-diphosphate + 2 Reduced ferredoxin + 2 H+ (R08210, EC 1.17.7.4). Catalysed by 4-hydroxy-3-methylbut-2-en-1-yl diphosphate reductase: ispH.
trans,trans-Farnesyl diphosphate => di-trans,poly-cis-Undecaprenyl diphosphate. trans,trans-Farnesyl diphosphate + 8 Isopentenyl diphosphate <=> di-trans,poly-cis-Undecaprenyl diphosphate + 8 Diphosphate (R06447, EC 2.5.1.31). Catalysed by undecaprenyl diphosphate synthase: ispU (ACAN_2643).
trans,trans-Farnesyl diphosphate => all-trans-Octaprenyl diphosphate. trans,trans-Farnesyl diphosphate + 5 Isopentenyl diphosphate <=> all-trans-Octaprenyl diphosphate + 5 Diphosphate (R09248, EC 2.5.1.90). Catalysed by octaprenyl-diphosphate synthase: ispB (ACAN_0533).

Name of this pathway: Terpenoid backbone biosynthesis - Malaciobacter canalis
KEGG pathway acaa00900
Class: Metabolism > Metabolism of terpenoids and polyketides
